EMBL GEMs Angelakisella massiliensis Marseille P3217: Transport, Inner Membrane
Organism: Angelakisella massiliensis Marseille P3217
93 reactions and 31 genes.
The model file names no subsystems; reactions are grouped by the subsystem or pathway that their identifiers have in BiGG, VMH, KEGG or MetaCyc, so a group may be only a fragment of its pathway.

reaction | equation | compartment | EC | gene rule | PMID
1,2 diacylglycerol transport via flipping (periplasm to cytoplasm, n-C12:0) | 1,2-Diacyl-sn-glycerol (didodecanoyl, n-C12:0) [periplasm] -> 1,2-Diacyl-sn-glycerol (didodecanoyl, n-C12:0) [cytosol] | several | - | - | -
1,2 diacylglycerol transport via flipping (periplasm to cytoplasm, n-C18:1) | 1,2-Diacyl-sn-glycerol (dioctadec-11-enoyl, n-C18:1) [periplasm] -> 1,2-Diacyl-sn-glycerol (dioctadec-11-enoyl, n-C18:1) [cytosol] | several | - | - | -
2-Acyl-sn-glycero-3-phosphatidate (n-C14:1) transporter via facilitated diffusion (periplasm) | 2-tetradec-7-enoyl-sn-glycerol 3-phosphate [periplasm] -> 2-tetradec-7-enoyl-sn-glycerol 3-phosphate [cytosol] | several | - | - | -
2-Acyl-sn-glycero-3-phosphatidate (n-C16:1) transporter via facilitated diffusion (periplasm) | 2-hexadec-9-enoyl-sn-glycerol 3-phosphate [periplasm] -> 2-hexadec-9-enoyl-sn-glycerol 3-phosphate [cytosol] | several | - | - | -
2-Acyl-sn-glycero-3-phosphoethanolamine (n-C12:0) transporter via facilitated diffusion (periplasm) | 2-Acyl-sn-glycero-3-phosphoethanolamine (n-C12:0) [periplasm] -> 2-Acyl-sn-glycero-3-phosphoethanolamine (n-C12:0) [cytosol] | several | - | - | -
2-Acyl-sn-glycero-3-phosphoethanolamine (n-C14:0) transporter via facilitated diffusion (periplasm) | 2-Acyl-sn-glycero-3-phosphoethanolamine (n-C14:0) [periplasm] -> 2-Acyl-sn-glycero-3-phosphoethanolamine (n-C14:0) [cytosol] | several | - | - | -
2-Acyl-sn-glycero-3-phosphoethanolamine (n-C14:1) transporter via facilitated diffusion (periplasm) | 2-Acyl-sn-glycero-3-phosphoethanolamine (n-C14:1) [periplasm] -> 2-Acyl-sn-glycero-3-phosphoethanolamine (n-C14:1) [cytosol] | several | - | - | -
2-Acyl-sn-glycero-3-phosphoethanolamine (n-C16:0) transporter via facilitated diffusion (periplasm) | 2-Acyl-sn-glycero-3-phosphoethanolamine (n-C16:0) [periplasm] -> 2-Acyl-sn-glycero-3-phosphoethanolamine (n-C16:0) [cytosol] | several | - | - | -
2-Acyl-sn-glycero-3-phosphoethanolamine (n-C16:1) transporter via facilitated diffusion (periplasm) | 2-Acyl-sn-glycero-3-phosphoethanolamine (n-C16:1) [periplasm] -> 2-Acyl-sn-glycero-3-phosphoethanolamine (n-C16:1) [cytosol] | several | - | - | -
2-Acyl-sn-glycero-3-phosphoethanolamine (n-C18:0) transporter via facilitated diffusion (periplasm) | 2-Acyl-sn-glycero-3-phosphoethanolamine (n-C18:0) [periplasm] -> 2-Acyl-sn-glycero-3-phosphoethanolamine (n-C18:0) [cytosol] | several | - | - | -
2-Acyl-sn-glycero-3-phosphoethanolamine (n-C18:1) transporter via facilitated diffusion (periplasm) | 2-Acyl-sn-glycero-3-phosphoethanolamine (n-C18:1) [periplasm] -> 2-Acyl-sn-glycero-3-phosphoethanolamine (n-C18:1) [cytosol] | several | - | - | -
2-Acyl-sn-glycero-3-phosphoglycerol (n-C16:0) transporter via facilitated diffusion (periplasm) | 2-Acyl-sn-glycero-3-phosphoglycerol (n-C16:0) [periplasm] -> 2-Acyl-sn-glycero-3-phosphoglycerol (n-C16:0) [cytosol] | several | - | - | -
2-Acyl-sn-glycero-3-phosphoglycerol (n-C16:1) transporter via facilitated diffusion (periplasm) | 2-Acyl-sn-glycero-3-phosphoglycerol (n-C16:1) [periplasm] -> 2-Acyl-sn-glycero-3-phosphoglycerol (n-C16:1) [cytosol] | several | - | - | -
2-Acyl-sn-glycero-3-phosphoglycerol (n-C18:1) transporter via facilitated diffusion (periplasm) | 2-Acyl-sn-glycero-3-phosphoglycerol (n-C18:1) [periplasm] -> 2-Acyl-sn-glycero-3-phosphoglycerol (n-C18:1) [cytosol] | several | - | - | -
2-oxobutanoate transport out via proton symport (periplasm) | 2-Oxobutanoate [cytosol] + H+ [cytosol] -> H+ [periplasm] + 2-Oxobutanoate [periplasm] | several | - | - | -
3OXOADPt LPAREN pp RPAREN | H+ [periplasm] + 3-Oxoadipate [periplasm] <-> H+ [cytosol] + 3-Oxoadipate [cytosol] | several | - | - | -
4 hydroxyphenylacetate transport in via proton symport periplasm | H+ [periplasm] + 4-Hydroxyphenylacetate [periplasm] -> H+ [cytosol] + 4-Hydroxyphenylacetate [cytosol] | several | - | WP_071432929.1 | -
Acetate reversible transport via proton symport (periplasm) | Acetate [periplasm] + H+ [periplasm] <-> Acetate [cytosol] + H+ [cytosol] | several | - | - | -
D-alanyl-D-alanine (DalaDala) transport via ABC system (periplasm) | ATP [cytosol] + H2O [cytosol] + D-Alanyl-D-alanine [periplasm] -> ADP [cytosol] + D-Alanyl-D-alanine [cytosol] + H+ [cytosol] + Phosphate [cytosol] | several | - | WP_071433028.1 and WP_071433032.1 and WP_071433267.1 and WP_071433269.1 and WP_071433271.1 | -
Arginine/agmatine antiport (periplasm) | Agmatine [cytosol] + L-Arginine [periplasm] <-> L-Arginine [cytosol] + Agmatine [periplasm] | several | - | - | -
L-aspartate transport via ABC system (periplasm) | ATP [cytosol] + H2O [cytosol] + L-Aspartate [periplasm] -> ADP [cytosol] + L-Aspartate [cytosol] + H+ [cytosol] + Phosphate [cytosol] | several | 3.6.3.21 | - | -
Butyrate transport via proton symport, reversible (periplasm) | Butyrate (n-C4:0) [periplasm] + H+ [periplasm] <-> Butyrate (n-C4:0) [cytosol] + H+ [cytosol] | several | - | - | -
Catechol transport via diffusion   periplasm | Catechol [periplasm] <-> Catechol [cytosol] | several | - | - | -
L-Cysteinylglycine (Cys-Gly) transport via ABC system (periplasm) | ATP [cytosol] + H2O [cytosol] + Cys-Gly [periplasm] -> ADP [cytosol] + Cys-Gly [cytosol] + H+ [cytosol] + Phosphate [cytosol] | several | - | WP_071433028.1 and WP_071433032.1 and WP_071433267.1 and WP_071433269.1 and WP_071433271.1 | -
CITt kt | Citrate [periplasm] + H+ [periplasm] -> Citrate [cytosol] + H+ [cytosol] | several | - | WP_071430817.1 | -
CO2 transporter via diffusion (periplasm) | CO2 [periplasm] <-> CO2 [cytosol] | several | - | none (spontaneous) | -
Cytosine transport in via proton symport (periplasm) | Cytosine [periplasm] + H+ [periplasm] -> Cytosine [cytosol] + H+ [cytosol] | several | - | WP_071428841.1 | -
D-alanine transport in via proton symport (periplasm) | D-Alanine [periplasm] + H+ [periplasm] -> D-Alanine [cytosol] + H+ [cytosol] | several | - | - | -
D-arabinose transport via proton antiport (periplasm) | H+ [periplasm] + D Arabinose [cytosol] -> H+ [cytosol] + D Arabinose [periplasm] | several | - | WP_071431090.1 | -
Ethanol reversible transport via diffusion (periplasm) | Ethanol [periplasm] <-> Ethanol [cytosol] | several | - | none (spontaneous) | -
Fatty-acid--CoA ligase (isovalerate transport via vectoral Co-A coupling) | ATP [cytosol] + Coenzyme A [cytosol] + H+ [periplasm] + 3-Methylbutanoic acid [periplasm] -> AMP [cytosol] + H+ [cytosol] + Diphosphate [cytosol] + Isovaleryl-CoA [cytosol] | several | - | - | -
Iron (II) transport via ABC system (GTP) (periplasm) | GTP [cytosol] + H2O [cytosol] + Fe2+ [periplasm] -> Fe2+ [cytosol] + GDP [cytosol] + H+ [cytosol] + Phosphate [cytosol] | several | - | WP_071431582.1 | -
Iron (III) transport via ABC system (GTP) (periplasm) | GTP [cytosol] + H2O [cytosol] + Fe3+ [periplasm] -> Fe3+ [cytosol] + GDP [cytosol] + H+ [cytosol] + Phosphate [cytosol] | several | - | WP_071431582.1 | -
Enterochelin transport2 via ABC system periplasm | ATP [cytosol] + Enterochelin [cytosol] + H2O [cytosol] -> ADP [cytosol] + H+ [cytosol] + Phosphate [cytosol] + Enterochelin [periplasm] | several | - | WP_071431806.1 | -
Formamide transport | Formamide [cytosol] <-> Formamide [periplasm] | several | - | - | -
Fructoselysine transport via proton symport (periplasm) | Fructoselysine [periplasm] + H+ [periplasm] -> Fructoselysine [cytosol] + H+ [cytosol] | several | - | - | -
D-fructuronate transport via proton symport, reversible (periplasm) | D-Fructuronate [periplasm] + H+ [periplasm] <-> D-Fructuronate [cytosol] + H+ [cytosol] | several | - | WP_071434302.1 | -
D-galactose transport via ABC system (periplasm) | ATP [cytosol] + H2O [cytosol] + D-Galactose [periplasm] -> ADP [cytosol] + D-Galactose [cytosol] + H+ [cytosol] + Phosphate [cytosol] | several | 3.6.3.17 | (WP_071429201.1 and WP_071429202.1 and WP_071429203.1) or (WP_071429201.1 and WP_071429202.1 and WP_071434753.1) | -
D-galacturonate transport via proton symport, reversible (periplasm) | D-Galacturonate [periplasm] + H+ [periplasm] <-> D-Galacturonate [cytosol] + H+ [cytosol] | several | - | - | -
D-glucose transport via ABC system (periplasm) | ATP [cytosol] + H2O [cytosol] + D-Glucose [periplasm] -> ADP [cytosol] + D-Glucose [cytosol] + H+ [cytosol] + Phosphate [cytosol] | several | 3.6.3.17 | (WP_071429201.1 and WP_071429202.1 and WP_071429203.1) or (WP_071429201.1 and WP_071429202.1 and WP_071434753.1) | -
D-gluconate transport via proton symport, reversible (periplasm) | D-Gluconate [periplasm] + H+ [periplasm] <-> D-Gluconate [cytosol] + H+ [cytosol] | several | - | WP_071430545.1 or WP_071434302.1 | -
D-glucuronate transport via proton symport, reversible (periplasm) | D-Glucuronate [periplasm] + H+ [periplasm] <-> D-Glucuronate [cytosol] + H+ [cytosol] | several | - | - | -
Sn-Glycerol 3-phosphate transport via ABC system (periplasm) | ATP [cytosol] + H2O [cytosol] + Glycerol 3-phosphate [periplasm] -> ADP [cytosol] + Glycerol 3-phosphate [cytosol] + H+ [cytosol] + Phosphate [cytosol] | several | 3.6.3.20 | - | -
Glycerol transport via channel (periplasm) | Glycerol [cytosol] <-> Glycerol [periplasm] | several | - | none (spontaneous) | -
Guanine transport via diffusion (periplasm) | Guanine [periplasm] <-> Guanine [cytosol] | several | - | - | -
H2O transport via diffusion (periplasm) | H2O [periplasm] <-> H2O [cytosol] | several | - | none (spontaneous) | -
Hydrogen transport diffusion (periplasm) | H2 [periplasm] <-> H2 [cytosol] | several | - | none (spontaneous) | -
Hexanoate transport via proton symport, reversible (periplasm) | H+ [periplasm] + Hexanoate (n-C6:0) [periplasm] <-> H+ [cytosol] + Hexanoate (n-C6:0) [cytosol] | several | - | - | -
Hypoxanthine transport (periplasm) | Hypoxanthine [periplasm] <-> Hypoxanthine [cytosol] | several | - | - | -
ICITt kt | H+ [periplasm] + Isocitrate [periplasm] <-> H+ [cytosol] + Isocitrate [cytosol] | several | - | WP_071430817.1 | -
L-isoleucine reversible transport via proton symport (periplasm) | H+ [periplasm] + L-Isoleucine [periplasm] <-> H+ [cytosol] + L-Isoleucine [cytosol] | several | - | - | -
L-leucine reversible transport via proton symport (periplasm) | H+ [periplasm] + L-Leucine [periplasm] <-> H+ [cytosol] + L-Leucine [cytosol] | several | - | - | -
Lipoate transport via proton symport (periplasm) | H+ [periplasm] + Lipoate [periplasm] -> H+ [cytosol] + Lipoate [cytosol] | several | - | - | -
Methanol reversible transport via diffusion (periplasm) | Methanol [periplasm] <-> Methanol [cytosol] | several | - | none (spontaneous) | -
Nitrate transport in via proton symport (periplasm) | H+ [periplasm] + Nitrate [periplasm] -> H+ [cytosol] + Nitrate [cytosol] | several | - | - | -
Phosphatidate transport via ABC system (n-C12:0, periplasm) | ATP [cytosol] + H2O [cytosol] + 1,2-didodecanoyl-sn-glycerol 3-phosphate [cytosol] -> ADP [cytosol] + H+ [cytosol] + Phosphate [cytosol] + 1,2-didodecanoyl-sn-glycerol 3-phosphate [periplasm] | several | - | WP_071430348.1 or WP_071431804.1 | -
Phosphatidate transport via ABC system (n-C14:1, periplasm) | ATP [cytosol] + H2O [cytosol] + 1,2-ditetradec-7-enoyl-sn-glycerol 3-phosphate [cytosol] -> ADP [cytosol] + H+ [cytosol] + Phosphate [cytosol] + 1,2-ditetradec-7-enoyl-sn-glycerol 3-phosphate [periplasm] | several | - | WP_071430348.1 or WP_071431804.1 | -
Phosphatidate transport via ABC system (n-C16:1, periplasm) | ATP [cytosol] + H2O [cytosol] + 1,2-dihexadec-9-enoyl-sn-glycerol 3-phosphate [cytosol] -> ADP [cytosol] + H+ [cytosol] + Phosphate [cytosol] + 1,2-dihexadec-9-enoyl-sn-glycerol 3-phosphate [periplasm] | several | - | WP_071430348.1 or WP_071431804.1 | -
Phosphatidate transport via ABC system (n-C18:1, periplasm) | ATP [cytosol] + H2O [cytosol] + 1,2-dioctadec-11-enoyl-sn-glycerol 3-phosphate [cytosol] -> ADP [cytosol] + H+ [cytosol] + Phosphate [cytosol] + 1,2-dioctadec-11-enoyl-sn-glycerol 3-phosphate [periplasm] | several | - | WP_071430348.1 or WP_071431804.1 | -
Phenylacetic acid transport via sodium symport MSF | Sodium [periplasm] + Phenylacetic acid [periplasm] <-> Sodium [cytosol] + Phenylacetic acid [cytosol] | several | - | - | -
Phosphatidylethanolamine transport via ABC system (n-C12:0, periplasm) | ATP [cytosol] + H2O [cytosol] + Phosphatidylethanolamine (didodecanoyl, n-C12:0) [cytosol] -> ADP [cytosol] + H+ [cytosol] + Phosphate [cytosol] + Phosphatidylethanolamine (didodecanoyl, n-C12:0) [periplasm] | several | - | WP_071430348.1 or WP_071431804.1 or WP_083389858.1 | -
Phosphatidylethanolamine transport via ABC system (n-C14:0, periplasm) | ATP [cytosol] + H2O [cytosol] + Phosphatidylethanolamine (ditetradecanoyl, n-C14:0) [cytosol] -> ADP [cytosol] + H+ [cytosol] + Phosphate [cytosol] + Phosphatidylethanolamine (ditetradecanoyl, n-C14:0) [periplasm] | several | - | WP_071430348.1 or WP_071431804.1 | -
Phosphatidylethanolamine transport via ABC system (n-C14:1, periplasm) | ATP [cytosol] + H2O [cytosol] + Phosphatidylethanolamine (ditetradec-7-enoyl, n-C14:1) [cytosol] -> ADP [cytosol] + H+ [cytosol] + Phosphate [cytosol] + Phosphatidylethanolamine (ditetradec-7-enoyl, n-C14:1) [periplasm] | several | - | WP_071430348.1 or WP_071431804.1 | -
Phosphatidylethanolamine transport via ABC system (n-C16:0, periplasm) | ATP [cytosol] + H2O [cytosol] + Phosphatidylethanolamine (dihexadecanoyl, n-C16:0) [cytosol] -> ADP [cytosol] + H+ [cytosol] + Phosphate [cytosol] + Phosphatidylethanolamine (dihexadecanoyl, n-C16:0) [periplasm] | several | - | WP_071430348.1 or WP_071431804.1 or WP_083389858.1 | -
Phosphatidylethanolamine transport via ABC system (n-C16:1, periplasm) | ATP [cytosol] + H2O [cytosol] + Phosphatidylethanolamine (dihexadec-9enoyl, n-C16:1) [cytosol] -> ADP [cytosol] + H+ [cytosol] + Phosphate [cytosol] + Phosphatidylethanolamine (dihexadec-9enoyl, n-C16:1) [periplasm] | several | - | WP_071430348.1 or WP_071431804.1 or WP_083389858.1 | -
Phosphatidylethanolamine transport via ABC system (n-C18:0, periplasm) | ATP [cytosol] + H2O [cytosol] + Phosphatidylethanolamine (dioctadecanoyl, n-C18:0) [cytosol] -> ADP [cytosol] + H+ [cytosol] + Phosphate [cytosol] + Phosphatidylethanolamine (dioctadecanoyl, n-C18:0) [periplasm] | several | - | WP_071430348.1 or WP_071431804.1 or WP_083389858.1 | -
Phosphatidylethanolamine transport via ABC system (n-C18:1, periplasm) | ATP [cytosol] + H2O [cytosol] + Phosphatidylethanolamine (dioctadec-11-enoyl, n-C18:1) [cytosol] -> ADP [cytosol] + H+ [cytosol] + Phosphate [cytosol] + Phosphatidylethanolamine (dioctadec-11-enoyl, n-C18:1) [periplasm] | several | - | WP_071430348.1 or WP_071431804.1 or WP_083389858.1 | -
Phosphatidylglycerol transport via ABC system (n-C12:0, periplasm) | ATP [cytosol] + H2O [cytosol] + Phosphatidylglycerol (didodecanoyl, n-C12:0) [cytosol] -> ADP [cytosol] + H+ [cytosol] + Phosphate [cytosol] + Phosphatidylglycerol (didodecanoyl, n-C12:0) [periplasm] | several | - | WP_071430348.1 or WP_071431804.1 | -
Phosphatidylglycerol transport via ABC system (n-C14:0, periplasm) | ATP [cytosol] + H2O [cytosol] + Phosphatidylglycerol (ditetradecanoyl, n-C14:0) [cytosol] -> ADP [cytosol] + H+ [cytosol] + Phosphate [cytosol] + Phosphatidylglycerol (ditetradecanoyl, n-C14:0) [periplasm] | several | - | WP_071430348.1 or WP_071431804.1 | -
Phosphatidylglycerol transport via ABC system (n-C16:0, periplasm) | ATP [cytosol] + H2O [cytosol] + Phosphatidylglycerol (dihexadecanoyl, n-C16:0) [cytosol] -> ADP [cytosol] + H+ [cytosol] + Phosphate [cytosol] + Phosphatidylglycerol (dihexadecanoyl, n-C16:0) [periplasm] | several | - | WP_071430348.1 or WP_071431804.1 | -
Phosphatidylglycerol transport via ABC system (n-C16:1, periplasm) | ATP [cytosol] + H2O [cytosol] + Phosphatidylglycerol (dihexadec-9-enoyl, n-C16:1) [cytosol] -> ADP [cytosol] + H+ [cytosol] + Phosphate [cytosol] + Phosphatidylglycerol (dihexadec-9-enoyl, n-C16:1) [periplasm] | several | - | WP_071430348.1 or WP_071431804.1 | -
Phosphatidylglycerol transport via ABC system (n-C18:0, periplasm) | ATP [cytosol] + H2O [cytosol] + Phosphatidylglycerol (dioctadecanoyl, n-C18:0) [cytosol] -> ADP [cytosol] + H+ [cytosol] + Phosphate [cytosol] + Phosphatidylglycerol (dioctadecanoyl, n-C18:0) [periplasm] | several | - | WP_071430348.1 or WP_071431804.1 | -
Phosphatidylglycerol transport via ABC system (n-C18:1, periplasm) | ATP [cytosol] + H2O [cytosol] + Phosphatidylglycerol (dioctadec-11-enoyl, n-C18:1) [cytosol] -> ADP [cytosol] + H+ [cytosol] + Phosphate [cytosol] + Phosphatidylglycerol (dioctadec-11-enoyl, n-C18:1) [periplasm] | several | - | WP_071430348.1 or WP_071431804.1 | -
Phosphatidylglycerophosphate transport via ABC system (n-C12:0, periplasm) | ATP [cytosol] + H2O [cytosol] + Phosphatidylglycerophosphate (didodecanoyl, n-C12:0) [cytosol] -> ADP [cytosol] + H+ [cytosol] + Phosphate [cytosol] + Phosphatidylglycerophosphate (didodecanoyl, n-C12:0) [periplasm] | several | - | WP_071430348.1 or WP_071431804.1 or WP_083389858.1 | -
Phosphatidylglycerophosphate transport via ABC system (n-C14:0, periplasm) | ATP [cytosol] + H2O [cytosol] + Phosphatidylglycerophosphate (ditetradecanoyl, n-C14:0) [cytosol] -> ADP [cytosol] + H+ [cytosol] + Phosphate [cytosol] + Phosphatidylglycerophosphate (ditetradecanoyl, n-C14:0) [periplasm] | several | - | WP_071430348.1 or WP_071431804.1 | -
Phosphatidylglycerophosphate transport via ABC system (n-C16:0, periplasm) | ATP [cytosol] + H2O [cytosol] + Phosphatidylglycerophosphate (dihexadecanoyl, n-C16:0) [cytosol] -> ADP [cytosol] + H+ [cytosol] + Phosphate [cytosol] + Phosphatidylglycerophosphate (dihexadecanoyl, n-C16:0) [periplasm] | several | - | WP_071430348.1 or WP_071431804.1 or WP_083389858.1 | -
Phosphatidylglycerophosphate transport via ABC system (n-C16:1, periplasm) | ATP [cytosol] + H2O [cytosol] + Phosphatidylglycerophosphate (dihexadec-9-enoyl, n-C16:1) [cytosol] -> ADP [cytosol] + H+ [cytosol] + Phosphate [cytosol] + Phosphatidylglycerophosphate (dihexadec-9-enoyl, n-C16:1) [periplasm] | several | - | WP_071430348.1 or WP_071431804.1 or WP_083389858.1 | -
Phosphatidylglycerophosphate transport via ABC system (n-C18:0, periplasm) | ATP [cytosol] + H2O [cytosol] + Phosphatidylglycerophosphate (dioctadecanoyl, n-C18:0) [cytosol] -> ADP [cytosol] + H+ [cytosol] + Phosphate [cytosol] + Phosphatidylglycerophosphate (dioctadecanoyl, n-C18:0) [periplasm] | several | - | WP_071430348.1 or WP_071431804.1 or WP_083389858.1 | -
Phosphatidylglycerophosphate transport via ABC system (n-C18:1, periplasm) | ATP [cytosol] + H2O [cytosol] + Phosphatidylglycerophosphate (dioctadec-11-enoyl, n-C18:1) [cytosol] -> ADP [cytosol] + H+ [cytosol] + Phosphate [cytosol] + Phosphatidylglycerophosphate (dioctadec-11-enoyl, n-C18:1) [periplasm] | several | - | WP_071430348.1 or WP_071431804.1 or WP_083389858.1 | -
Protoheme transport via ABC system (periplasm) | ATP [cytosol] + H2O [cytosol] + Protoheme [cytosol] -> ADP [cytosol] + H+ [cytosol] + Phosphate [cytosol] + Protoheme [periplasm] | several | 3.6.3.41 | WP_071433384.1 and WP_071433629.1 and WP_071433631.1 | -
Inorganic diphosphatase (one proton translocation) (periplasm) | H2O [cytosol] + Diphosphate [cytosol] -> 2 Phosphate [cytosol] + H+ [periplasm] | several | 3.6.1.1 | WP_071434755.1 | -
Na+/Propionate symporter (periplasm) | Sodium [periplasm] + Propionate (n-C3:0) [periplasm] -> Sodium [cytosol] + Propionate (n-C3:0) [cytosol] | several | - | WP_071429901.1 | -
L-proline reversible transport via proton symport (periplasm) | H+ [periplasm] + L-Proline [periplasm] <-> H+ [cytosol] + L-Proline [cytosol] | several | - | - | -
Na+/Proline-L symporter (periplasm) | Sodium [periplasm] + L-Proline [periplasm] -> Sodium [cytosol] + L-Proline [cytosol] | several | - | WP_071429901.1 | -
Putrescine transport via ABC system (periplasm) | ATP [cytosol] + H2O [cytosol] + Putrescine [periplasm] -> ADP [cytosol] + H+ [cytosol] + Phosphate [cytosol] + Putrescine [cytosol] | several | 3.6.3.31 | WP_071433176.1 | -
Pyruvate reversible transport via proton symport (periplasm) | H+ [periplasm] + Pyruvate [periplasm] <-> H+ [cytosol] + Pyruvate [cytosol] | several | - | - | -
D-ribose transport via ABC system (periplasm) | ATP [cytosol] + H2O [cytosol] + D-Ribose [periplasm] -> ADP [cytosol] + H+ [cytosol] + Phosphate [cytosol] + D-Ribose [cytosol] | several | 3.6.3.17 | WP_071432058.1 | -
Salmochelin S4 transport via ABC system periplasm | ATP [cytosol] + H2O [cytosol] + Salmochelin-S4 [cytosol] -> ADP [cytosol] + H+ [cytosol] + Phosphate [cytosol] + Salmochelin-S4 [periplasm] | several | - | WP_071431806.1 | -
Toluene transport via diffusion | Toluene [periplasm] <-> Toluene [cytosol] | several | - | - | -
L-valine reversible transport via proton symport (periplasm) | H+ [periplasm] + L-Valine [periplasm] <-> H+ [cytosol] + L-Valine [cytosol] | several | - | - | -
L-xylulose transport in via proton symport (periplasm) | H+ [periplasm] + L-Xylulose [periplasm] -> H+ [cytosol] + L-Xylulose [cytosol] | several | - | - | -
Glutathione export via ABC system (cytoplasm to periplasm) | ATP [cytosol] + Reduced glutathione [cytosol] + H2O [cytosol] -> ADP [cytosol] + H+ [cytosol] + Phosphate [cytosol] + Reduced glutathione [periplasm] | several | - | - | -
Reduced glutathione via ABC system (periplasm) | ATP [cytosol] + H2O [cytosol] + Reduced glutathione [periplasm] -> ADP [cytosol] + Reduced glutathione [cytosol] + H+ [cytosol] + Phosphate [cytosol] | several | - | (WP_071429354.1 and WP_071430419.1 and WP_071433030.1 and WP_071433032.1) or (WP_071429523.1 and WP_071430419.1 and WP_071433030.1 and WP_071433032.1) | -

Genes: WP_071432929.1, WP_071433028.1, WP_071433032.1, WP_071433267.1, WP_071433269.1, WP_071433271.1, WP_071430817.1, WP_071428841.1, WP_071431090.1, WP_071431582.1, WP_071431806.1, WP_071434302.1, WP_071429201.1, WP_071429202.1, WP_071429203.1, WP_071434753.1, WP_071430545.1, WP_071429354.1, WP_071430419.1, WP_071433030.1, WP_071429523.1, WP_071430348.1, WP_071431804.1, WP_083389858.1, WP_071433384.1, WP_071433629.1, WP_071433631.1, WP_071434755.1, WP_071429901.1, WP_071433176.1, WP_071432058.1